Organism: Micromonas commoda
Source: MapMan bin assignment (PLAZA 5.0)

Bifunctional molybdopterin adenylyltransferase and molybdenumtransferase (1):
MCO09G295

MapMan bin: Coenzyme metabolism > molybdenum cofactor biosynthesis > molybdenum ion insertion
Identifier: 7.1.3
Parent bin: Coenzyme metabolism > molybdenum cofactor biosynthesis
Child terms with annotated genes: Coenzyme metabolism > molybdenum cofactor biosynthesis > molybdenum ion insertion > bifunctional molybdopterin adenylyltransferase and molybdenumtransferase (CNX1) (1)
